A KEGG organism pathway
Organism: Petromyzon marinus (sea lamprey) (Eukaryotes > Animals > other Vertebrates > Jawless fishes)
Genes are placed on KEGG's reference pathway by orthology. The organism may not use every step.

Reaction sequence 1:
Step 1: Choline => Betaine aldehyde. Choline + Acceptor <=> Betaine aldehyde + Reduced acceptor (R01025, EC 1.1.99.1). Catalysed by choline dehydrogenase: CHDH (116952732), 116950745.
Step 2: Betaine aldehyde => Betaine. Betaine aldehyde + NAD+ + H2O <=> Betaine + NADH + 2 H+ (R02565, EC 1.2.1.8). Catalysed by aldehyde dehydrogenase family 7 member A1: ALDH7A1 (116941999). Alternatively: Betaine aldehyde + NADP+ + H2O <=> Betaine + NADPH + 2 H+ (R02566, EC 1.2.1.8). Catalysed by aldehyde dehydrogenase family 7 member A1: ALDH7A1.

Reaction sequence 2:
Step 1: Glycine + Lipoylprotein <=> [Protein]-S8-aminomethyldihydrolipoyllysine + CO2 (R03425, EC 1.4.4.2). Catalysed by glycine cleavage system P protein (glycine dehydrogenase): GLDC (116951818).
Step 2: [Protein]-S8-aminomethyldihydrolipoyllysine + Tetrahydrofolate <=> Dihydrolipoylprotein + 5,10-Methylenetetrahydrofolate + Ammonia (R04125, EC 2.1.2.10). Catalysed by glycine cleavage system T protein (aminomethyltransferase): AMT (116951631).
Step 3: Dihydrolipoylprotein => Lipoylprotein. Dihydrolipoylprotein + NAD+ <=> Lipoylprotein + NADH + H+ (R03815, EC 1.8.1.4). Catalysed by dihydrolipoyl dehydrogenase: DLD (116947485).
Step 4: From the substrate of step 2: Glycine + Tetrahydrofolate => Ammonia + 5,10-Methylenetetrahydrofolate. Glycine + Tetrahydrofolate + NAD+ <=> 5,10-Methylenetetrahydrofolate + Ammonia + CO2 + NADH + H+ (R01221, EC 1.4.1.27). Catalysed by glycine cleavage system P protein (glycine dehydrogenase): GLDC; dihydrolipoyl dehydrogenase: DLD; glycine cleavage system T protein (aminomethyltransferase): AMT; glycine cleavage system H protein: GCSH (116945832).

Reaction sequence 3:
Step 1: Betaine => N,N-Dimethylglycine. Betaine + L-Homocysteine <=> N,N-Dimethylglycine + L-Methionine (R02821, EC 2.1.1.5). Catalysed by betaine-homocysteine S-methyltransferase: 116942187.
Step 2: N,N-Dimethylglycine => Sarcosine. N,N-Dimethylglycine + Tetrahydrofolate + Electron-transferring flavoprotein <=> Sarcosine + 5,10-Methylenetetrahydrofolate + Reduced electron-transferring flavoprotein (R01565, EC 1.5.8.4). Catalysed by dimethylglycine dehydrogenase: DMGDH (116942188).
Step 3: Sarcosine => Glycine. Sarcosine + Tetrahydrofolate + Electron-transferring flavoprotein <=> Glycine + 5,10-Methylenetetrahydrofolate + Reduced electron-transferring flavoprotein (R00611, EC 1.5.8.3). Catalysed by sarcosine dehydrogenase: SARDH (116953236).

Reaction sequence 4:
Step 1: L-Serine + L-Homocysteine => L-Cystathionine. L-Serine + L-Homocysteine <=> L-Cystathionine + H2O (R01290, EC 4.2.1.22). Catalysed by cystathionine beta-synthase: 116948170.
Step 2: L-Cystathionine <=> L-Cysteine. L-Cystathionine + H2O <=> L-Cysteine + Ammonia + 2-Oxobutanoate (R01001, EC 4.4.1.1). Catalysed by cystathionine gamma-lyase: CTH (116941753).

Reaction sequence 5:
Step 1: L-Arginine => Guanidinoacetate. L-Arginine + Glycine <=> L-Ornithine + Guanidinoacetate (R00565, EC 2.1.4.1). Catalysed by glycine amidinotransferase: GATM (116940803).
Step 2: Guanidinoacetate => Creatine. S-Adenosyl-L-methionine + Guanidinoacetate <=> S-Adenosyl-L-homocysteine + Creatine (R01883, EC 2.1.1.2). Catalysed by guanidinoacetate N-methyltransferase: 116953525, 116943668.
Step 3: Creatine => Phosphocreatine. ATP + Creatine <=> ADP + Phosphocreatine (R01881, EC 2.7.3.2). Catalysed by creatine kinase: 116940266, 116947072, 116953545; creatine kinase M-type: 116939438, 116943255.
Step 4: Phosphocreatine => Creatinine. Phosphocreatine <=> Creatinine + Orthophosphate (R07420). Non-enzymatic.

Reaction sequence 6 (genes listed for only part of it):
Step 1: Betaine => N,N-Dimethylglycine. Reaction R13016. No gene is listed for this step.
Step 2: N,N-Dimethylglycine => Sarcosine. Reaction R01565 (DMGDH), as in step 2 of reaction sequence 3.
Step 3: Sarcosine => Glycine. Sarcosine + H2O + Oxygen <=> Glycine + Formaldehyde + Hydrogen peroxide (R00610, EC 1.5.3.1). Catalysed by sarcosine oxidase / L-pipecolate oxidase: PIPOX (116939198).
Step 4: Glycine <=> L-Serine. 5,10-Methylenetetrahydrofolate + Glycine + H2O <=> Tetrahydrofolate + L-Serine (R00945, EC 2.1.2.1). Catalysed by glycine hydroxymethyltransferase: SHMT1 (116951505), SHMT2 (116938591).
Step 5: L-Serine => Pyruvate. L-Serine <=> Pyruvate + Ammonia (R00220, EC 4.3.1.17, 4.3.1.19). Catalysed by threonine dehydratase: 116940398; L-serine/L-threonine ammonia-lyase: 116942990, SDS (116939073).

Reaction sequence 7 (genes listed for only part of it):
Step 1: 3-Phospho-D-glycerate <=> 3-Phosphonooxypyruvate. 3-Phospho-D-glycerate + NAD+ <=> 3-Phosphonooxypyruvate + NADH + H+ (R01513, EC 1.1.1.95). Catalysed by D-3-phosphoglycerate dehydrogenase / 2-oxoglutarate reductase: PHGDH (116938578).
Step 2: 3-Phosphonooxypyruvate <=> O-Phospho-L-serine. Reaction R04173. No gene is listed for this step.
Step 3: O-Phospho-L-serine => L-Serine. O-Phospho-L-serine + H2O <=> L-Serine + Orthophosphate (R00582, EC 3.1.3.3). Catalysed by phosphoserine phosphatase: PSPH (116950201).

Further reactions:
  L-Threonine <=> Glycine. L-Threonine <=> Glycine + Acetaldehyde (R00751, EC 4.1.2.48). Catalysed by threonine aldolase: 116949665.
  Glycine => Glyoxylate. Glycine + H2O + Oxygen <=> Glyoxylate + Ammonia + Hydrogen peroxide (R00366, EC 1.4.3.3). Catalysed by D-amino-acid oxidase: DAO (116939110).
  Glycine <=> Sarcosine. S-Adenosyl-L-methionine + Glycine <=> S-Adenosyl-L-homocysteine + Sarcosine (R00367, EC 2.1.1.20). Catalysed by glycine N-methyltransferase: GNMT (116948385).
  Glycine <=> L-2-Amino-3-oxobutanoic acid. Acetyl-CoA + Glycine <=> CoA + L-2-Amino-3-oxobutanoic acid (R00371, EC 2.3.1.29). Catalysed by glycine C-acetyltransferase: GCAT (116958136).
  Aminoacetone => Methylglyoxal. Aminoacetone + H2O + Oxygen <=> Methylglyoxal + Ammonia + Hydrogen peroxide (R02529, EC 1.4.3.4). Catalysed by monoamine oxidase: 116941131, NAT9 (116949574), 116957114.
  Glycine <=> Glyoxylate. Glycine + 2-Oxoglutarate <=> Glyoxylate + L-Glutamate (R00372, EC 2.6.1.44). Catalysed by alanine-glyoxylate transaminase / (R)-3-amino-2-methylpropionate-pyruvate transaminase: AGXT2 (116955742); alanine-glyoxylate transaminase / serine-glyoxylate transaminase / serine-pyruvate transaminase: AGXT (116946873).
  Glycine => 5-Aminolevulinate. Succinyl-CoA + Glycine <=> 5-Aminolevulinate + CoA + CO2 (R00830, EC 2.3.1.37). Catalysed by 5-aminolevulinate synthase: 116949309.
  Glycine <=> L-Allothreonine. L-Allothreonine <=> Glycine + Acetaldehyde (R06171, EC 4.1.2.48). Catalysed by threonine aldolase: 116949665.
  L-Threonine => 2-Oxobutanoate. L-Threonine <=> 2-Oxobutanoate + Ammonia (R00996, EC 4.3.1.19). Catalysed by threonine dehydratase: 116940398; L-serine/L-threonine ammonia-lyase: 116942990, SDS.
  L-Threonine => L-2-Amino-3-oxobutanoic acid. L-Threonine + NAD+ <=> L-2-Amino-3-oxobutanoic acid + NADH + H+ (R01465, EC 1.1.1.103). Catalysed by threonine 3-dehydrogenase: 116941601.
  L-Serine <=> Hydroxypyruvate. L-Serine + Pyruvate <=> Hydroxypyruvate + L-Alanine (R00585, EC 2.6.1.51). Catalysed by alanine-glyoxylate transaminase / serine-glyoxylate transaminase / serine-pyruvate transaminase: AGXT.
  L-Serine <=> Glycine. L-Serine + Glyoxylate <=> Hydroxypyruvate + Glycine (R00588, EC 2.6.1.45). Catalysed by alanine-glyoxylate transaminase / serine-glyoxylate transaminase / serine-pyruvate transaminase: AGXT.
  L-Serine => L-Cysteine. L-Serine + Hydrogen sulfide <=> L-Cysteine + H2O (R00891, EC 4.2.1.22). Catalysed by cystathionine beta-synthase: 116948170.
  D-Glycerate <=> Hydroxypyruvate. D-Glycerate + NAD+ <=> Hydroxypyruvate + NADH + H+ (R01388, EC 1.1.1.81). Catalysed by glyoxylate/hydroxypyruvate reductase: GRHPR (116951092).
  D-Glycerate <=> Hydroxypyruvate. D-Glycerate + NADP+ <=> Hydroxypyruvate + NADPH + H+ (R01392, EC 1.1.1.79, 1.1.1.81). Catalysed by glyoxylate/hydroxypyruvate reductase: GRHPR.
  D-Glycerate => 2-Phospho-D-glycerate. D-Glycerate + ATP <=> 2-Phospho-D-glycerate + ADP (R08572, EC 2.7.1.165). Catalysed by glycerate 2-kinase: GLYCTK (116941551).
  2-Phospho-D-glycerate <=> 3-Phospho-D-glycerate (R01518, EC 5.4.2.11). Catalysed by 2,3-bisphosphoglycerate-dependent phosphoglycerate mutase: 116940685; bisphosphoglycerate/phosphoglycerate mutase: 116944455.

Compounds on the reference map, across all species:
CO2; Ammonia; Pyruvate; Glycine; Glyoxylate; L-Aspartate; L-Serine; L-Tryptophan; L-Cysteine; Tetrahydrofolate; 2-Oxobutanoate; Choline; 5,10-Methylenetetrahydrofolate; Hydroxypyruvate; L-Threonine; 3-Phospho-D-glycerate; Sarcosine; D-Glycerate; L-Homoserine; Creatine; 5-Aminolevulinate; L-Aspartate 4-semialdehyde; Methylglyoxal; Betaine aldehyde; Guanidinoacetate; 2-Phospho-D-glycerate; Betaine; D-Serine; 1,3-Diaminopropane; O-Phospho-L-serine; N,N-Dimethylglycine; O-Phospho-L-homoserine; [Protein]-S8-aminomethyldihydrolipoyllysine; Aminoacetone; Lipoylprotein; L-Cystathionine; Phosphatidylserine; Dihydrolipoylprotein; 4-Phospho-L-aspartate; (R)-1-Aminopropan-2-ol; 3-Phosphonooxypyruvate; L-2,4-Diaminobutanoate; L-2-Amino-3-oxobutanoic acid; L-Allothreonine; Ectoine; N(gamma)-Acetyldiaminobutyrate; 5-Hydroxyectoine; N(alpha)-Acetyl-L-2,4-diaminobutyrate

Name of this pathway: Glycine, serine and threonine metabolism - Petromyzon marinus (sea lamprey)
KEGG pathway pmrn00260
Class: Metabolism > Amino acid metabolism

Serine is derived from 3-phospho-D-glycerate, an intermediate of glycolysis, and glycine is derived from serine. Threonine is an essential amino acid, which animals cannot synthesize. In bacteria and plants, threonine is derived from aspartate.

Modules complete in this genome:
  Cysteine biosynthesis, homocysteine + serine => cysteine (M00338)
  Creatine pathway (M00047)
  Betaine biosynthesis, choline => betaine (M00555)
  Glycine cleavage system (M00621)
  Betaine metabolism, animals, betaine => glycine (M00974)

Related pathways:
  Glycolysis / Gluconeogenesis; Citrate cycle (TCA cycle); Purine metabolism; Alanine, aspartate and glutamate metabolism; Cysteine and methionine metabolism; Valine, leucine and isoleucine biosynthesis; Lysine biosynthesis; Arginine and proline metabolism; D-Amino acid metabolism; Glycerophospholipid metabolism; Sphingolipid metabolism; Pyruvate metabolism; Glyoxylate and dicarboxylate metabolism; Propanoate metabolism; Porphyrin metabolism; Sulfur metabolism
